Organism: Geodermatophilus africanus. Proteins placed by automatic annotation (unreviewed entries).

Sub-pathway: phenylpyruvate from prephenate
Step 1 of 1: prephenate dehydratase (EC 4.2.1.51). Genes: pheA (SAMN05660209_04427, A0A1H3PQ63)
  prephenate + H(+) = 3-phenylpyruvate + CO2 + H2O [RHEA:21648]

Pathway: L-phenylalanine biosynthesis (amino-acid biosynthesis) in Geodermatophilus africanus.
